Organism: Mus musculus (translated from human by orthology)

Regulation collected from pathway and interaction resources:
1. Ar (Androgen receptor) regulates transcription of [this gene product] [HTRIdb; PMID 20610535]
2. Esr1 (Estrogen receptor) regulates transcription of [this gene product] [HTRIdb; PMID 18414489]
3. Nfatc4 (Nuclear factor of activated T-cells, cytoplasmic 4) induces transcription of [this gene product] [ExTRI, GEREDB, Pavlidis2021; PMID 17341303]
4. Nfkb1 (Nuclear factor NF-kappa-B p105 subunit) induces transcription of [this gene product] [Pavlidis2021; PMID 17341303]
5. Binding partners, no direction known: Actn1 [HPRD, HuRI, IntAct, SPIKE; PMID 11842093, 16189514, 32296183, 16713569]; Actn2 [DOMINO, HINT, HPRD, Lit-BM-17, SPIKE; PMID 10984498, 34049882, 16713569]; Actn4 [HPRD, SPIKE; PMID 16189514, 16713569]; Flnc [HINT, HPRD, Lit-BM-17, SPIKE; PMID 10984498, 11171996, 11842093]; Pnkp [HPRD, SPIKE; PMID 16189514]; Tcap [HPRD, SPIKE; PMID 10984498, 16713569]; Trim63 [BioGRID, HINT, Lit-BM-17, SPIKE; PMID 20149877, 18157088]

Target: Myoz1
Identifier: Q9JK37
Protein name: Myozenin-1